Organism: Ostreococcus lucimarinus
Source: MapMan bin assignment (Mercator4 X4, Ensembl Plants 39)

Genes assigned to this bin (1):
- OSTLU_43398 (APC family transporter: amino acid)

MapMan bin: Solute transport > carrier-mediated transport > APC superfamily > APC family > cationic amino acid transporter (CAT-type)
Identifier: 24.2.3.5.2
Parent bin: Solute transport > carrier-mediated transport > APC superfamily > APC family
